Organism: Triticum turgidum
Source: MapMan bin assignment (PLAZA 5.0)

Transsulfuration pathway (8):
TRITD2Bv1G016970 TRITD2Av1G012120 TRITD7Bv1G014850 TRITD7Av1G041220 TRITD4Av1G109580 TRITD2Bv1G016960 TRITD4Bv1G095730 TRITD2Bv1G017040

L-homocysteine S-methyltransferase activities (5):
TRITD4Av1G202030, TRITD4Av1G202420, TRITD4Bv1G003720, TRITD5Av1G009800, TRITD5Bv1G007980

S-methylmethionine cycle (15):
TRITD4Bv1G146370, TRITD3Bv1G150840, TRITD5Av1G023470, TRITD3Bv1G257630, TRITD7Av1G010590, TRITD3Av1G197570, TRITD1Bv1G003160, TRITD3Av1G171290, TRITD4Av1G024100, TRITD3Av1G263510, TRITD1Av1G003480, TRITD5Bv1G215710, TRITD4Av1G177550, TRITD5Av1G218340, TRITD5Bv1G026630

Salvage pathway (14):
TRITD1Av1G217520, TRITD1Bv1G015610, TRITD2Av1G241600, TRITD2Av1G283090, TRITD2Bv1G250150, TRITD3Av1G024290, TRITD3Bv1G028160, TRITD4Av1G008910, TRITD4Av1G158050, TRITD4Av1G256200, TRITD4Bv1G041180, TRITD4Bv1G165670, TRITD5Av1G055240, TRITD6Av1G125980

MapMan bin: Amino acid metabolism > biosynthesis > aspartate family > aspartate-derived amino acids > methionine
Identifier: 4.1.2.2.6
Parent bin: Amino acid metabolism > biosynthesis > aspartate family > aspartate-derived amino acids
Child terms with annotated genes: Amino acid metabolism > biosynthesis > aspartate family > aspartate-derived amino acids > methionine > transsulfuration pathway (8); Amino acid metabolism > biosynthesis > aspartate family > aspartate-derived amino acids > methionine > L-homocysteine S-methyltransferase activities (5); Amino acid metabolism > biosynthesis > aspartate family > aspartate-derived amino acids > methionine > S-methylmethionine cycle (15); Amino acid metabolism > biosynthesis > aspartate family > aspartate-derived amino acids > methionine > salvage pathway (14)
